Regulon: OMERI01G36900 targets (part 5 of 5)
Species: Oryza meridionalis
Database: PlantRegMap
Method: promoter scan with the factor's binding motif, no further support

Genes with the motif in their promoter, continued:
OMERI05G05600 OMERI02G23450 OMERI02G35330 OMERI01G08710 OMERI07G12530 OMERI01G26110 NCRNA_919 OMERI08G06620 OMERI01G42040 OMERI10G05590 OMERI05G03850 OMERI02G15980 OMERI03G20960 OMERI02G29740 OMERI09G06140 OMERI11G16360 NCRNA_17 OMERI12G11040 OMERI06G17240 OMERI03G03410 OMERI03G30360 OMERI11G07410 OMERI11G08810 OMERI06G02470 OMERI11G17380
OMERI02G20740 OMERI04G25640 OMERI02G35220 OMERI01G17590 OMERI10G13810 OMERI02G00840 OMERI01G07690 OMERI07G12080 OMERI08G18130 OMERI03G33650 NCRNA_297 OMERI04G12570 OMERI07G05930 OMERI05G10090 OMERI04G21230 OMERI02G34830 OMERI08G15760 OMERI04G17670 OMERI08G02620 OMERI12G06720 OMERI04G22830 OMERI10G12790 OMERI01G36410 OMERI10G09410 OMERI06G25680
OMERI02G18260 OMERI11G18940 OMERI03G02840 OMERI02G34050 OMERI01G03650 OMERI03G05780 OMERI11G17910 OMERI01G36870 OMERI09G07260 OMERI03G09290 OMERI07G17980 OMERI04G10060 OMERI07G22910 OMERI03G02830 OMERI08G12550 NCRNA_969 OMERI01G00060 OMERI04G11040 OMERI04G26180 OMERI01G13140 OMERI03G28420 OMERI01G31220 OMERI05G23120 OMERI01G36070 OMERI04G21990
OMERI03G27620 OMERI01G25960 OMERI11G07880 OMERI01G06440 OMERI11G14850 OMERI04G00310 OMERI04G00040 OMERI11G08390 TRNA_417 OMERI02G23180 OMERI04G03160 OMERI06G18940 OMERI01G06090 OMERI01G09120 OMERI04G17090 OMERI07G02250 OMERI04G13070 OMERI02G05760 OMERI05G03150 OMERI03G12330 OMERI02G33020 OMERI02G10470 OMERI03G18170 OMERI05G11510 OMERI08G13630
OMERI11G05060 OMERI04G22610 OMERI01G03460 OMERI12G14980 OMERI01G19960 OMERI04G02850 OMERI09G05340 OMERI07G19060 OMERI06G26700 OMERI06G17950 OMERI01G17760 OMERI11G04730 OMERI04G02700 OMERI03G37640 OMERI06G03270 OMERI04G12350 OMERI04G12360 OMERI05G21320 OMERI12G13250 OMERI01G15360 OMERI07G07700 OMERI02G08570 OMERI10G07140 OMERI05G18000 OMERI03G37010
OMERI02G33090 OMERI03G04650 OMERI04G02250 OMERI01G03140 OMERI06G04810 OMERI08G09700 OMERI03G33400 OMERI03G30560 OMERI03G15230 OMERI03G21260 OMERI02G10230 OMERI09G05290 OMERI09G00400 OMERI01G37850 OMERI02G10920 OMERI04G07230 OMERI03G21330 OMERI03G24560 OMERI02G29380 OMERI05G00130 OMERI04G05100 OMERI04G23340 OMERI06G19780 OMERI11G01770 OMERI08G13270
OMERI08G04760 OMERI08G14060 OMERI07G21750 OMERI11G08500 OMERI02G10880 OMERI07G04770 OMERI06G15280 OMERI06G06550 OMERI10G03140 OMERI12G04010 OMERI10G09530 OMERI03G22920 OMERI06G02700 OMERI05G03620 OMERI06G18290 OMERI11G03600 OMERI06G27210 OMERI02G30250 OMERI02G11960 OMERI03G35810 OMERI12G00220 OMERI03G24510 OMERI01G31950 OMERI02G23210 OMERI02G20670
OMERI01G14680 OMERI07G06700 OMERI10G11080 OMERI02G33310 OMERI01G04780 OMERI04G14400 OMERI01G41840 OMERI03G10170 OMERI05G13320 OMERI12G06000 OMERI12G00990 OMERI10G13100 OMERI10G01810 OMERI08G15370 NCRNA_240 OMERI02G29370 OMERI05G02430 OMERI08G00530 OMERI05G23150 OMERI10G02150 OMERI05G14480 OMERI03G36110 OMERI01G31030 OMERI07G03500 NCRNA_6705
OMERI01G00880 NCRNA_80 OMERI06G22480 OMERI05G08310 OMERI11G03940 NCRNA_6976 OMERI03G34050 OMERI01G10350 OMERI03G30270 OMERI02G31910 OMERI03G33880 OMERI01G25640 OMERI01G33790 OMERI10G11780 OMERI02G34860 OMERI01G05140 OMERI03G23650 OMERI01G04030 OMERI07G18040 OMERI03G08930 OMERI04G07630 OMERI12G07330 OMERI03G27700 OMERI05G05350 OMERI02G26620
OMERI07G04990 OMERI03G15540 OMERI06G08140 OMERI12G10770 OMERI09G06630 OMERI04G16550 OMERI02G20390 OMERI12G14690 OMERI01G16150 OMERI12G01700 OMERI07G13570 OMERI11G15390 OMERI10G02420 OMERI05G02040 OMERI01G09510 OMERI03G35270 OMERI07G01380 OMERI02G26350 OMERI01G18710 OMERI06G14690 NCRNA_347 OMERI03G31010 OMERI04G10910 OMERI12G14570 OMERI04G05450
OMERI03G02280 OMERI03G34700 OMERI07G20220 OMERI09G03230 OMERI07G21050 OMERI05G03530 OMERI02G20260 OMERI08G02550 OMERI10G10580 OMERI07G14490 OMERI02G20360 OMERI05G15520 OMERI01G00430 OMERI06G12310 OMERI05G06890 OMERI04G16940 OMERI04G11660 OMERI07G15150 OMERI01G04220 OMERI03G05630 OMERI07G18830 OMERI03G28020 OMERI06G24070 OMERI07G19660 OMERI10G03730
OMERI02G28120 OMERI07G23380 OMERI05G18660 OMERI02G16570 OMERI05G21240 OMERI04G20270 OMERI02G18550 OMERI05G16010 OMERI01G13670 OMERI08G01000 OMERI11G14570 OMERI02G15950 OMERI02G13630 OMERI06G20540 OMERI04G22190 OMERI06G26340 OMERI05G10920 OMERI03G09070 OMERI02G24170 OMERI06G24100 OMERI05G11030 OMERI02G05880 OMERI07G01480 OMERI02G10060 OMERI09G13660
OMERI12G14190 OMERI04G26140 OMERI04G04790 OMERI11G02090 OMERI07G18880 OMERI10G10260 OMERI07G09730 OMERI06G00970 NCRNA_16 OMERI10G06300 OMERI03G01040 OMERI03G15630 OMERI01G05500 OMERI01G25350 OMERI10G13300 OMERI02G07350 OMERI06G25400 OMERI07G13400 OMERI10G13940 OMERI02G25560 OMERI12G01030 OMERI01G18760 OMERI08G10370 OMERI04G17150 OMERI12G14520
OMERI04G10570 OMERI09G04340 OMERI02G00030 OMERI02G34880 OMERI01G20470 OMERI01G38880 OMERI05G19060 OMERI06G22220 OMERI02G23470 OMERI06G14040 OMERI03G37690 OMERI06G03650 OMERI10G11750 OMERI11G09710 OMERI08G06690 OMERI02G24680 OMERI02G33800 OMERI08G17290 OMERI01G26980 OMERI07G10290 OMERI04G10360 NCRNA_1902 OMERI10G11900 OMERI07G16650 OMERI03G29860
OMERI06G27580 OMERI07G01060 OMERI03G03980 OMERI03G03320 OMERI05G00980 OMERI06G08340 OMERI05G14850 OMERI06G04300 OMERI10G08120 OMERI04G07490 OMERI10G03190 OMERI03G28950 OMERI01G29860 OMERI07G00830 NCRNA_502 OMERI09G00470 OMERI01G10910 OMERI01G27180 OMERI10G05420 OMERI03G23410 OMERI06G03070 OMERI02G19380 OMERI07G10640 OMERI02G30950 OMERI09G02310
OMERI02G08620 OMERI01G34360 OMERI01G02470 OMERI02G01060 OMERI03G15950 OMERI01G09210 OMERI03G00790 OMERI06G05050 OMERI07G18960 OMERI09G14730 OMERI04G03150 OMERI06G24060 OMERI03G29090 OMERI01G14640 OMERI09G14490 OMERI02G04300 OMERI02G19450 OMERI01G34510 OMERI08G08640 OMERI05G13070 OMERI05G03320 OMERI02G12670 OMERI04G14350 OMERI10G11600 OMERI07G05220
OMERI03G22880 OMERI05G13510 OMERI06G01690 OMERI03G05460 OMERI04G07990 OMERI03G24950 OMERI11G02550 OMERI05G10820 OMERI03G19660 OMERI06G01640 OMERI11G00150 OMERI01G38790 OMERI03G31350 OMERI06G03320 OMERI01G31070 OMERI05G22020 OMERI03G13790 OMERI11G07700 NCRNA_328 OMERI08G06090 OMERI03G10750 OMERI04G01520 OMERI01G00410 OMERI01G27720 OMERI05G09350
OMERI04G09710 OMERI12G02700 OMERI03G36640 OMERI08G08910 OMERI02G14770 OMERI01G26470 OMERI05G01900 OMERI05G01460 OMERI06G19140 OMERI07G20190 OMERI01G07770 OMERI01G16930 OMERI06G04560 OMERI06G20480 OMERI01G35380 OMERI02G20810 OMERI09G01790 OMERI04G09180 OMERI01G41500 OMERI07G07460 OMERI03G30520 OMERI01G07670 OMERI09G06060 OMERI10G10630 OMERI01G10920
OMERI07G23610 OMERI08G03850 OMERI11G01990 OMERI10G10130 OMERI03G00290 OMERI04G25410 OMERI05G04880 OMERI12G01650 OMERI02G32270 OMERI06G16240 OMERI04G19150 OMERI04G11080 OMERI05G22600 OMERI11G04510 OMERI02G20710 OMERI03G13460 OMERI05G07010 OMERI05G18040 OMERI06G22100 OMERI12G14840 OMERI02G19120 OMERI10G10240 OMERI03G07290 OMERI07G01430 OMERI03G22460
OMERI01G17850 OMERI06G04490 OMERI07G13350 OMERI05G19340 OMERI06G19800 OMERI09G10040 OMERI03G06940 OMERI04G16420 OMERI12G07780 OMERI05G06800 OMERI06G01360 OMERI06G12900 OMERI06G25920 OMERI12G06310 OMERI12G11590 OMERI12G14050 OMERI11G08380 OMERI04G20790 OMERI07G10690 OMERI10G11180 OMERI11G18090 OMERI02G15500 OMERI01G14910 OMERI10G14180 OMERI03G37250
OMERI09G00110 OMERI05G12740 OMERI10G02910 OMERI07G00820 OMERI03G01380 OMERI03G17750 OMERI12G11670 OMERI08G05600 OMERI07G04560 OMERI10G08690 OMERI03G26390 OMERI09G11210 OMERI01G05220 OMERI04G00220 OMERI01G28210 OMERI02G12510 NCRNA_1896 OMERI09G09360 OMERI01G00160 OMERI12G01760 OMERI12G11880 OMERI01G34590 OMERI07G14070 OMERI07G16390 OMERI02G17390
OMERI01G18600 OMERI01G24050 OMERI10G05310 OMERI01G20690 OMERI02G21100 OMERI07G14610 OMERI03G23930 OMERI08G16880 OMERI01G19520 OMERI09G10660 OMERI02G29410 OMERI03G02740 OMERI07G00880 OMERI12G00430 OMERI04G21370 OMERI04G22340 OMERI06G25740 OMERI04G20670 OMERI01G39640 OMERI03G38140 TRNA_256 OMERI06G25260 OMERI04G22290 OMERI02G26660 OMERI05G03730
OMERI05G10800 OMERI07G18080 OMERI02G06940 OMERI03G06220 OMERI10G12550 OMERI02G05610 OMERI07G00130 OMERI11G03820 OMERI12G02910 OMERI10G11220 NCRNA_260 NCS6 OMERI01G33210 OMERI04G22550 OMERI03G35780 OMERI05G11120 OMERI03G28990 OMERI08G03260 OMERI01G15970 NCRNA_780 OMERI11G08830 OMERI03G19190 OMERI05G11210 OMERI12G02690 OMERI06G19050
OMERI03G25070 OMERI04G17290 OMERI05G00960 OMERI05G23350 OMERI05G22430 OMERI06G19160 OMERI02G32330 OMERI05G06060 NCRNA_1337 OMERI07G21440 OMERI01G27680 OMERI03G03280 OMERI05G13180 OMERI07G10160 OMERI03G00990 OMERI11G04400 OMERI05G13890 OMERI04G06030 OMERI10G00050 OMERI06G04830 OMERI05G23000 OMERI03G17930 OMERI02G08070 OMERI04G18530 OMERI05G15500
OMERI02G07170 OMERI02G26960 OMERI05G23410 OMERI01G11460 OMERI11G11990 OMERI07G18380 OMERI11G01050 OMERI02G25290 OMERI07G20400 OMERI10G03980 OMERI12G14550 OMERI10G10620 OMERI03G11040 OMERI05G00460 OMERI10G15210 OMERI06G26780 OMERI08G16620 OMERI01G11630 OMERI01G37760 OMERI05G11800 OMERI01G09480 OMERI07G04000 OMERI01G09880 NCRNA_777 OMERI07G01330
OMERI07G13120 OMERI11G13810 OMERI02G34730 OMERI05G01000 OMERI04G20800 OMERI03G36200 OMERI08G15320 OMERI02G05220 OMERI01G19540 OMERI02G32930 OMERI11G07440 OMERI04G19280 OMERI01G11830 OMERI08G04280 OMERI11G00590 OMERI03G31610 OMERI11G18790 OMERI01G20400 OMERI03G21770 OMERI01G12870 NCRNA_1279 OMERI01G34150 OMERI05G03220 OMERI03G32250 OMERI08G17820
OMERI08G06570 OMERI05G09290 OMERI01G38290 OMERI04G21050 OMERI01G18230 OMERI11G13850 OMERI11G15810 OMERI07G05920 OMERI10G12470 OMERI09G10790 OMERI05G11720 OMERI01G02090 OMERI01G17410 OMERI03G18610 OMERI02G34440 OMERI07G11280 OMERI01G04970 OMERI07G10390 OMERI04G04840 OMERI03G32570 OMERI03G24730 OMERI05G07350 OMERI03G00920 OMERI02G26260 OMERI02G28870
OMERI12G04360 OMERI08G16160 OMERI03G27410 OMERI03G34390 OMERI01G32340 OMERI09G14260 OMERI02G03250 OMERI03G00780 OMERI02G18150 OMERI10G06160 OMERI05G07780 OMERI03G33180 OMERI07G19750 OMERI07G16280 OMERI05G22850 OMERI06G08180 OMERI03G22500 OMERI11G18050 OMERI07G15070 OMERI01G37210 OMERI08G15690 OMERI02G24060 OMERI09G15100 OMERI09G00100 OMERI04G07010
OMERI05G15550 OMERI12G08720 OMERI05G00510 OMERI01G40570 OMERI03G36450 OMERI06G18730 OMERI02G32870 OMERI05G10710 OMERI02G33820 OMERI06G16050 OMERI08G14260 OMERI02G15140 OMERI03G28300 OMERI10G04830 OMERI07G04900 OMERI06G16380 OMERI09G12990 OMERI07G05950 OMERI07G20800 OMERI01G11430 OMERI09G03100 OMERI02G30690 OMERI08G11820 OMERI05G22950 OMERI01G20100
OMERI10G03330 OMERI07G07420 NCRNA_6715 OMERI02G34090 OMERI01G05910 OMERI09G03850 OMERI06G23930 OMERI05G20700 OMERI12G08310 OMERI07G01830 OMERI04G16830 OMERI05G15950 OMERI05G22110 OMERI08G07430 OMERI11G01150 NCRNA_829 OMERI05G19510 OMERI01G01270 OMERI01G21140 OMERI03G38150 OMERI02G25750 OMERI04G12990 OMERI08G13230 OMERI01G29780 OMERI06G25840
OMERI05G11850 OMERI02G32290 OMERI01G12430 OMERI04G19340 OMERI03G12950 OMERI10G07150 OMERI07G13620 OMERI02G12640 OMERI05G11380 OMERI01G27370 OMERI03G27480 OMERI12G12340 OMERI12G05790 OMERI02G00270 OMERI06G19060 OMERI09G11420 OMERI09G06520 OMERI07G01070 OMERI06G04280 OMERI11G08580 OMERI10G05290 OMERI03G06270 OMERI09G11410 OMERI01G41090 OMERI08G05700
OMERI04G25080 OMERI07G05650 OMERI08G00410 OMERI02G21760 NCRNA_407 OMERI09G10810 OMERI02G16060 OMERI02G35790 OMERI06G22620 OMERI07G21950 OMERI02G04020 OMERI01G10060 NCRNA_1987 OMERI03G29960 OMERI12G05100 OMERI02G13280 OMERI03G29850 OMERI06G23490 OMERI07G22470 OMERI03G18010 OMERI01G33750 OMERI05G03020 OMERI01G19130 OMERI03G33830 OMERI11G13300
OMERI06G05810 OMERI02G23330 OMERI04G21410 OMERI07G06110 OMERI09G09700 OMERI03G06560 OMERI01G13180 OMERI06G25360 OMERI08G09400 OMERI11G16590 OMERI06G27780 NCRNA_891 OMERI01G33560 OMERI06G09150 OMERI09G13280 OMERI01G14900 OMERI03G16130 OMERI02G15650 OMERI06G09610 OMERI07G01240 OMERI03G15800 OMERI06G07430 OMERI07G12610 OMERI07G15750 OMERI05G09900
OMERI01G34170 OMERI02G19350 OMERI08G15870 OMERI08G08970 OMERI01G19420 OMERI03G26350 OMERI06G06600 OMERI03G12820 TRNA_512 OMERI08G11840 OMERI03G31000 OMERI05G07690 OMERI05G20470 OMERI05G06030 OMERI01G36390 OMERI06G28140 OMERI12G07570 OMERI09G14820 OMERI12G11510 OMERI04G25490 OMERI01G24690 OMERI03G29580 OMERI04G16190 OMERI12G14750 OMERI07G10660
OMERI03G21370 OMERI06G28240 OMERI06G02920 OMERI08G05240 OMERI07G03350 OMERI08G09230 OMERI02G33870 OMERI09G03210 OMERI02G19260 OMERI01G19800 OMERI01G08650 OMERI02G11120 OMERI04G25430 OMERI03G10450 OMERI03G25740 OMERI01G21770 OMERI04G02360 OMERI12G00340 OMERI01G40340 OMERI05G07420 OMERI08G18620 OMERI11G05070 OMERI05G04870 OMERI07G04320 OMERI05G16850
OMERI06G18470 OMERI08G05770 OMERI02G22350 OMERI06G00260 OMERI01G21420 OMERI12G14410 OMERI01G41560 OMERI07G09880 OMERI06G05130 OMERI10G01440 OMERI12G02070 OMERI03G10040 OMERI04G20340 OMERI03G10220 OMERI01G00650 OMERI07G11240 OMERI09G03290 OMERI10G07280 OMERI01G37190 OMERI05G15610 OMERI01G21560 OMERI09G06230 OMERI02G05310 OMERI05G14560 OMERI07G16130
OMERI02G30150 OMERI12G11250 OMERI06G08440 OMERI03G37610 OMERI01G33880 OMERI01G08040 OMERI06G15050 OMERI01G32030 OMERI05G15840 OMERI02G13420 OMERI06G10780 OMERI12G14290 OMERI02G07020 OMERI03G10160 OMERI01G13970 OMERI12G04830 OMERI03G09080 OMERI11G04250 OMERI05G18470 OMERI10G02900 OMERI09G14100 OMERI01G09240 OMERI02G36210 OMERI07G21270 OMERI02G31530
OMERI01G17650 OMERI05G13930 OMERI01G03500 OMERI07G14090 OMERI02G26890 OMERI12G14730 OMERI02G18520 OMERI01G07810 OMERI06G22500 OMERI03G23070 OMERI02G20470 OMERI07G17320 OMERI03G13590 OMERI07G05690 OMERI05G12580 OMERI10G09090 OMERI01G00170 OMERI03G11450 OMERI01G04760 OMERI05G15680 OMERI02G20930 OMERI03G23350 OMERI06G03850 OMERI03G15000 OMERI01G04320
OMERI08G11630 OMERI01G24500 OMERI01G03250 OMERI04G24560 OMERI07G07870 OMERI07G05060 OMERI04G13300 OMERI02G25530 OMERI01G12630 OMERI11G12660 OMERI09G14810 OMERI01G15430 OMERI06G11750 OMERI04G05790 OMERI12G01940 OMERI04G12160 OMERI07G20360 OMERI01G38980 OMERI04G05280 OMERI04G08960 OMERI02G32110 OMERI12G13050 OMERI12G03530 OMERI12G12710 OMERI04G14110
OMERI01G06870 OMERI04G10530 OMERI03G03040 OMERI03G09800 OMERI01G17450 OMERI05G16240 OMERI01G30760 OMERI02G19280 OMERI04G07870 OMERI09G14380 OMERI05G19590 OMERI01G11190 OMERI04G02810 OMERI10G01970 OMERI07G22630 OMERI04G07310 OMERI11G03360 OMERI06G10690 OMERI03G01810 OMERI05G01360 OMERI01G13960 OMERI12G14370 OMERI02G22260 OMERI03G13940 OMERI02G31890
OMERI06G05880 OMERI01G03910 OMERI01G32970 OMERI02G20400 OMERI07G23480 OMERI05G06160 OMERI08G02740 OMERI05G12930 OMERI02G34600 OMERI06G03680 OMERI02G32970 OMERI11G00690 OMERI03G04760 OMERI11G01670 OMERI06G18040 NCRNA_785 OMERI02G19290 OMERI04G11250 OMERI11G00930 OMERI05G19830 OMERI07G14730 OMERI03G28230 OMERI03G09120 OMERI02G18540 OMERI01G37220
OMERI12G08230 OMERI08G10100 NCRNA_423 OMERI02G14050 OMERI08G18110 OMERI04G24730 OMERI07G01340 OMERI01G05940 NCRNA_218 OMERI06G25150 OMERI04G26050 OMERI01G28060 OMERI03G02950 OMERI08G04630 OMERI06G20610 OMERI08G18120 OMERI01G03180 OMERI07G06690 OMERI06G19010 OMERI03G11750 OMERI06G06890 NCRNA_323 OMERI02G29100 OMERI01G17210 OMERI06G19280
OMERI04G12900 OMERI06G26210 OMERI09G09440 OMERI05G04020 OMERI01G26020 OMERI08G04720 OMERI06G23940 OMERI03G03780 OMERI12G08200 OMERI05G03080 OMERI02G09300 OMERI03G37870 OMERI11G08060 OMERI07G04980 OMERI09G01010 OMERI04G03080 OMERI01G13940 OMERI03G00570 TRNA_86 OMERI08G17090 OMERI03G34710 OMERI03G04300 OMERI01G01650 OMERI04G22970 OMERI07G05010
OMERI03G37530 OMERI01G18170 OMERI04G02340 OMERI04G15860 OMERI01G29930 OMERI03G31550 OMERI02G34210 OMERI09G14900 OMERI03G21120 OMERI02G06420 OMERI07G20620 OMERI01G02190 OMERI01G39670 OMERI12G13450 OMERI09G06990 OMERI12G04720 OMERI06G12680 OMERI08G08110 OMERI07G07330 OMERI05G22810 OMERI04G05680 OMERI12G09620 OMERI04G19640 OMERI02G00040 OMERI04G04340
OMERI04G22230 OMERI10G11030 OMERI05G07960 OMERI06G03760 OMERI02G29480 OMERI04G03560 OMERI04G11790 OMERI03G25350 OMERI02G17160 OMERI01G36600 OMERI01G08450 OMERI03G04840 OMERI03G37570 OMERI07G11460 NCRNA_7113 OMERI08G17400 OMERI11G14370 OMERI05G06700 OMERI08G00490 OMERI11G01720 OMERI02G25860 OMERI03G08300 OMERI01G35020 OMERI08G06700 OMERI01G11360
OMERI11G16820 OMERI07G09770 OMERI11G03770 OMERI01G13610 OMERI01G21490 OMERI12G09300 OMERI02G29200 OMERI02G03180 OMERI10G01700 OMERI03G28340 OMERI09G13040 OMERI08G09800 OMERI09G07460 OMERI08G03570 OMERI02G35360 OMERI09G11730 OMERI06G26260 OMERI07G20080 OMERI07G17000 OMERI05G04890 OMERI07G12600 OMERI01G29280 OMERI06G04130 OMERI06G02270 OMERI05G19470
OMERI05G02340 OMERI05G21370 OMERI06G15080 OMERI01G21340 OMERI08G04380 OMERI08G15700 OMERI05G09380 OMERI01G35060 OMERI11G01120 OMERI05G03480 OMERI04G07300 OMERI03G30600 OMERI07G01510 OMERI03G37520 OMERI06G09410 OMERI07G08810 OMERI04G19920 OMERI08G08550 OMERI07G04090 OMERI02G04310 OMERI05G15580 OMERI06G25490 OMERI09G14230 OMERI07G05980 OMERI07G12770
OMERI03G17570 OMERI09G03450 NCRNA_611 OMERI08G16060 OMERI09G08690 OMERI05G02230 OMERI06G18520 OMERI02G32920 OMERI04G14740 OMERI05G09390 OMERI01G41030 OMERI08G10320 OMERI10G14600 OMERI06G17920 OMERI01G31160 OMERI10G14610 OMERI02G35250 OMERI05G15900 OMERI12G14610 OMERI04G04910 OMERI01G08890 OMERI04G12740 OMERI04G11810 OMERI07G13700 NCRNA_70
OMERI03G31470 OMERI01G22520 OMERI05G03560 OMERI09G05170 OMERI06G04740 OMERI04G23670 OMERI10G02950 OMERI12G10140 OMERI06G04050 OMERI02G16180 OMERI09G09500 OMERI02G32220 OMERI05G20330 OMERI03G21020 OMERI06G20530 OMERI06G06530 OMERI05G18220 OMERI06G06330 OMERI02G12790 OMERI07G12190 OMERI03G19210 OMERI12G05530 OMERI07G19620 OMERI01G39920 OMERI06G17270
OMERI01G05660 OMERI02G09050 OMERI07G02140 OMERI02G03940 OMERI04G04420 OMERI04G19770 OMERI01G20990 OMERI06G27270 NCRNA_410 OMERI02G16470 OMERI02G27330 OMERI03G06230 OMERI02G23530 OMERI10G07030 OMERI01G15380 OMERI05G06230 OMERI03G26200 OMERI03G25910 OMERI03G29620 OMERI07G23470 OMERI03G08470 OMERI10G05300 OMERI01G12740 OMERI03G19550 OMERI08G10910
OMERI04G22380 OMERI05G03860 OMERI10G06580 OMERI04G26100 OMERI11G02960 OMERI07G20370 OMERI04G24720 OMERI01G09080 OMERI01G38860 OMERI07G08780 OMERI11G11250 OMERI06G22990 OMERI06G09880 OMERI07G06220 OMERI01G20650 OMERI02G00660 OMERI07G00960 OMERI12G14420 OMERI07G06900 OMERI04G01260 OMERI12G01590 OMERI11G01560 OMERI01G22390 OMERI06G24680 OMERI05G16270
OMERI06G25020 OMERI08G05310 OMERI10G04510 OMERI01G39040 OMERI12G02330 OMERI08G17590 TRNA_405 OMERI04G19460 OMERI12G13120 OMERI05G09890 OMERI05G08920 OMERI04G01290 OMERI07G04850 OMERI05G05470 OMERI01G01230 OMERI01G25630 OMERI06G24210 OMERI01G40470 OMERI02G27490 OMERI07G04860 OMERI04G05490 OMERI03G19280 OMERI05G08860 OMERI05G22010 OMERI05G21250
OMERI12G01890 OMERI01G09560 OMERI03G08220 OMERI08G06060 OMERI05G20240 OMERI08G04080 OMERI07G13270 OMERI05G21530 OMERI01G02940 OMERI10G09630 OMERI12G12500 OMERI05G20060 OMERI06G17680 OMERI12G03200 OMERI03G31660 OMERI06G15120 OMERI09G07970 OMERI03G20150 OMERI03G36960 OMERI04G20940 OMERI10G05250 OMERI06G02440 OMERI01G01070 OMERI08G11730 OMERI05G22170
OMERI01G40600 OMERI10G03270 OMERI11G02970 OMERI10G07290 OMERI05G14550 OMERI06G21390 OMERI01G35300 OMERI02G06680 OMERI10G07010 OMERI11G09610 OMERI04G15570 OMERI11G04470 OMERI11G17300 OMERI05G17450 OMERI07G20650 OMERI01G07040 OMERI04G15110 OMERI03G10090 OMERI09G14290 OMERI06G12230 OMERI02G24630 OMERI09G11510 OMERI01G07610 OMERI09G03580 OMERI09G11460
OMERI07G07050 NCRNA_224 OMERI02G09390 OMERI11G04320 OMERI02G03410 OMERI08G02670 OMERI03G26340 OMERI01G21020 OMERI04G11560 OMERI03G06720 OMERI11G01900 OMERI11G01130 OMERI01G35820 OMERI08G12050 OMERI02G03190 OMERI02G28440 OMERI01G20550 OMERI02G26870 OMERI05G14160 OMERI10G06090 TRNA_479 OMERI01G11280 OMERI06G11830 OMERI04G12220 OMERI11G11540
OMERI02G17810 OMERI12G10030 OMERI01G11070 OMERI03G13370 OMERI07G21640 OMERI01G19170 OMERI06G16170 OMERI03G23950 OMERI01G27150 OMERI03G06420 OMERI01G25890 OMERI09G04650 OMERI03G05140 OMERI06G06660 OMERI01G02040 OMERI03G07700 OMERI02G20150 OMERI01G28710 OMERI11G02760 OMERI04G17260 OMERI11G03370 OMERI02G15710 OMERI11G19450 OMERI07G13090 OMERI01G27340
OMERI04G22010 OMERI01G25210 OMERI10G11940 OMERI11G14360 OMERI05G18070 OMERI07G18390 OMERI11G12230 OMERI04G13200 OMERI12G05180 OMERI01G19490 OMERI09G09930 OMERI02G33510 OMERI09G05900 OMERI06G00040 OMERI03G07420 OMERI10G04390 OMERI01G07680 OMERI05G08110 OMERI09G09430 OMERI08G02710 OMERI07G14420 OMERI12G08530 OMERI04G05760 OMERI05G13910 OMERI11G00330
OMERI08G03340 OMERI03G06370 OMERI04G02560 OMERI05G19140 OMERI02G13830 OMERI01G09830 OMERI02G16950 OMERI05G08220 OMERI10G00370 OMERI02G11310 OMERI01G07070 OMERI01G08510 OMERI11G17230 OMERI06G03350 OMERI07G15540 OMERI04G04020 OMERI08G10460 OMERI05G07910 OMERI09G12130 OMERI07G07110 OMERI03G02960 OMERI05G14930 OMERI07G16250 OMERI11G02740 OMERI04G16930
OMERI07G12000 OMERI09G07790 OMERI01G26310 OMERI09G13130 OMERI06G25700 OMERI01G34600 OMERI06G02800 OMERI03G22270 NCRNA_231 OMERI05G24120 OMERI06G10010 OMERI02G19570 OMERI05G11740 OMERI07G17660 OMERI03G07960 OMERI03G10660 OMERI01G32500 OMERI12G11520 OMERI07G19100 OMERI06G23300 OMERI11G15570 OMERI01G32450 OMERI06G19370 OMERI12G00180 OMERI01G08240
OMERI02G14930 OMERI07G03570 OMERI11G04950 NCRNA_246 OMERI10G03040 OMERI03G15790 OMERI10G14930 OMERI01G10040 OMERI07G00740 OMERI01G21630 OMERI03G32450 OMERI01G18030 OMERI07G19920 OMERI03G37970 OMERI10G02250 OMERI07G06970 OMERI06G14750 OMERI02G02870 OMERI05G08770 OMERI01G26580 OMERI08G13590 OMERI03G25100 OMERI05G19870 OMERI07G04550 OMERI10G14090
OMERI09G00060 OMERI02G27570 OMERI02G29840 OMERI07G15740 OMERI03G04490 OMERI01G11840 OMERI10G00020 OMERI06G22340 OMERI11G04130 OMERI10G13500 OMERI12G05810 OMERI02G00280 OMERI05G12000 OMERI03G24130 OMERI08G09180 OMERI08G16130 OMERI01G28460 OMERI05G20310 OMERI10G03130 OMERI02G03080 OMERI12G02390 OMERI07G19170 OMERI02G13640 OMERI11G18000 OMERI06G06910
OMERI04G18390 OMERI07G05170 OMERI06G09910 OMERI04G08880 OMERI09G13470 OMERI03G07330 OMERI07G10330 OMERI09G11480 OMERI01G06750 OMERI02G27890 OMERI06G14260 OMERI04G12390 OMERI06G11940 OMERI05G06490 OMERI02G08940 OMERI02G28610 OMERI07G03800 OMERI01G10160 OMERI02G17210 OMERI04G00480 OMERI01G20830 OMERI01G04980 OMERI03G37240 OMERI09G14350 OMERI09G11900
OMERI01G06350 OMERI03G05870 OMERI10G05890 OMERI06G16980 OMERI02G07660 OMERI02G30050 OMERI06G17690 OMERI09G14840 TRNA_472 OMERI03G23540 OMERI02G25900 OMERI12G10230 OMERI01G31260 OMERI02G28970 OMERI07G14810 OMERI01G05740 OMERI03G27850 OMERI01G32810 OMERI01G31280 OMERI09G00390 OMERI05G14640 OMERI04G00740 OMERI01G24260 NCRNA_566 OMERI05G06240
OMERI05G05540 OMERI11G11410 OMERI03G30950 OMERI05G00920 OMERI02G35380 OMERI05G20890 OMERI11G16090 OMERI02G12080 OMERI05G02320 OMERI04G02100 OMERI08G13800 OMERI04G10680 OMERI06G26430 OMERI10G14290 OMERI04G02390 OMERI03G13730 OMERI04G17680 OMERI06G08780 OMERI03G15600 OMERI01G40730 OMERI08G11600 OMERI05G22290 OMERI06G03970 OMERI02G21290 OMERI06G09520
OMERI01G41800 TRNA_466 OMERI02G14040 OMERI01G00380 OMERI10G08320 OMERI03G34340 OMERI05G19250 OMERI04G15760 OMERI03G15200 NCRNA_6704 OMERI03G27980 OMERI06G23500 OMERI07G15800 OMERI09G12840 OMERI02G30470 OMERI04G09900 OMERI02G34420 OMERI07G15410 NCRNA_830 OMERI03G17790 OMERI01G33990 OMERI06G27450 OMERI01G18690 OMERI03G33190 OMERI01G36830
OMERI01G33540 OMERI09G14180 OMERI03G15650 OMERI04G04750 OMERI11G18290 OMERI10G06280 OMERI03G27910 OMERI11G15320 OMERI11G05320 OMERI03G07690 OMERI03G19970 OMERI05G13860 OMERI04G12270 OMERI03G08310 OMERI09G05920 OMERI04G12110 OMERI07G09610 OMERI05G13280 OMERI04G17240 OMERI02G11240 OMERI04G15740 OMERI04G20450 OMERI04G19670 OMERI10G10680 OMERI02G31080
OMERI02G27540 OMERI04G04870 OMERI09G12860 OMERI02G29870 OMERI03G16690 TRNA_182 OMERI01G08820 OMERI05G12170 OMERI03G10480 OMERI04G06880 OMERI01G28080 NCRNA_34 OMERI05G19130 OMERI01G39270 OMERI03G22980 OMERI04G11570 OMERI12G09190 OMERI02G13760 OMERI05G13110 OMERI05G04220 OMERI10G07970 OMERI07G14950 OMERI04G03060 OMERI02G33380 OMERI11G06980
OMERI03G10820 OMERI02G06930 OMERI06G07500 OMERI08G14390 OMERI12G00200 OMERI02G29420 NCRNA_1210 OMERI04G07140 OMERI02G03280 OMERI07G08250 OMERI03G15730 OMERI02G02280 NCRNA_150 OMERI06G20390 OMERI10G14210 OMERI03G23390 OMERI03G22320 OMERI04G08860 OMERI03G31180 OMERI06G27490 OMERI02G27140 OMERI03G16870 OMERI01G38530 OMERI05G03350 OMERI05G18670
OMERI07G18490 OMERI03G32600 OMERI03G00380 OMERI03G08130 OMERI01G18380 OMERI02G34810 OMERI02G18660 OMERI06G21490 OMERI03G18710 OMERI08G13530 OMERI05G00220 OMERI02G35970 TRNA_396 OMERI06G18600 OMERI12G13640 OMERI10G05370 OMERI01G28730 OMERI01G18930 OMERI03G32180 OMERI11G15910 OMERI04G11520 OMERI06G03590 OMERI05G03980 OMERI01G29360 OMERI09G12790
OMERI05G11810 OMERI03G00340 OMERI10G00980 OMERI09G14860 OMERI11G15520 OMERI03G10710 OMERI01G28410 OMERI10G15130 OMERI01G00470 NCRNA_396 OMERI01G02480 OMERI01G23570 OMERI04G15490 OMERI01G24240 NCRNA_890 OMERI04G23490 OMERI05G01280 OMERI03G07450 OMERI09G07870
